L-kynurenine degradation in Streptomyces chattanoogensis

Class: Amino-acid degradation. Proteins placed by automatic annotation (unreviewed entries).

Sub-pathway: L-alanine and anthranilate from L-kynurenine
Step 1 of 1: kynureninase (EC 3.7.1.3). Genes: kynU (ADL29_16900, A0A0N0GZQ5)
  3-hydroxy-L-kynurenine + H2O = 3-hydroxyanthranilate + L-alanine + H(+) [RHEA:25143]
  L-kynurenine + H2O = anthranilate + L-alanine + H(+) [RHEA:16813]
